MapMan bin: Cell cycle organisation > DNA replication > endoreduplication > somatic DNA topoisomerase VI complex > subunit TOP6B
Species: Lolium perenne
Database: MapMan bin assignment (PLAZA 5.0)
Identifier: 13.2.6.1.2
Parent bin: Cell cycle organisation > DNA replication > endoreduplication > somatic DNA topoisomerase VI complex

Genes assigned to this bin (1):
- V3.Lp_chr5_0G10680
